Organism: Spelaeicoccus albus. Proteins placed by automatic annotation (unreviewed entries).

Sub-pathway: sn-glycerol 3-phosphate from glycerol
Step 1 of 1: glycerol kinase (EC 2.7.1.30). Genes: glpK (BJY26_000299, A0A7Z0D0X2)
  glycerol + ATP = sn-glycerol 3-phosphate + ADP + H(+) [RHEA:21644]

Pathway: glycerol degradation via glycerol kinase pathway (polyol metabolism) in Spelaeicoccus albus.
